A KEGG organism pathway
Organism: Drepanopeziza brunnea (Eukaryotes > Fungi > Ascomycetes > Leotiomycetes)
Projected from a reference pathway through KEGG orthologs, so not all of it need apply to this organism.

Interactions and regulation (reference wiring, genes placed by orthology)
- MBM_04474 [CDC42] activates MBM_07309 [WASL].
- MBM_07309 [WASL] activates MBM_06535 [ACTR2] group (MBM_06535 [ACTR2], MBM_05207 [ACTR3], MBM_04130 [ARPC5], MBM_09627 [ARPC4], MBM_05464 [ARPC3], MBM_06129 [ARPC1A_B], MBM_01424 [ARPC2]).

Genes
- MBM_06296: putative Ras-related C3 botulinum toxin substrate 1 [K04392]
- MBM_04474: GTPase CDC42 [K04393]
- MBM_05097: GTPase rho1 [K04513]
- MBM_02539: region in Clathrin and VPS [K04646]
- MBM_04130: ARP2/3 complex 16 kDa subunit [K05754]
- MBM_09627: ARP2/3 complex 20 kDa subunit [K05755]
- MBM_05464: ARP2/3 complex 21 kDa subunit [K05756]
- MBM_06129: actin related protein 2/3 complex subunit [K05757]
- MBM_01424: ARP2/3 complex 34 kDa subunit [K05758]
- MBM_00145: engulfment and cell motility protein 1 [K12366]
- MBM_09426: mitotic spindle assembly checkpoint protein MAD2B [K13728]
- MBM_04955: septin 3/9/12 [K16938]
- MBM_06535: actin-like protein 2 [K17260]
- MBM_05207: actin-related protein 3 [K18584]
- MBM_07309: WH1 domain-containing protein [K23612]

This pathway is Bacterial invasion of epithelial cells - Drepanopeziza brunnea.
KEGG pathway mbe05100
Class: Human Diseases > Infectious disease: bacterial
